# Focal adhesion - Chlamydotis macqueenii (Macqueen's bustard)
KEGG pathway cmac04510
Organism: Chlamydotis macqueenii (Macqueen's bustard) (Eukaryotes > Animals > Birds > other Neoaves)
Genes are placed on KEGG's reference pathway by orthology. The organism may not use every step.
Class: Cellular Processes > Cellular community - eukaryotes

Cell-matrix adhesions play essential roles in important biological processes including cell motility, cell proliferation, cell differentiation, regulation of gene expression and cell survival. At the cell-extracellular matrix contact points, specialized structures are formed and termed focal adhesions, where bundles of actin filaments are anchored to transmembrane receptors of the integrin family through a multi-molecular complex of junctional plaque proteins. Some of the constituents of focal adhesions participate in the structural link between membrane receptors and the actin cytoskeleton, while others are signalling molecules, including different protein kinases and phosphatases, their substrates, and various adapter proteins. Integrin signaling is dependent upon the non-receptor tyrosine kinase activities of the FAK and src proteins as well as the adaptor protein functions of FAK, src and Shc to initiate downstream signaling events. These signalling events culminate in reorganization of the actin cytoskeleton; a prerequisite for changes in cell shape and motility, and gene expression. Similar morphological alterations and modulation of gene expression are initiated by the binding of growth factors to their respective receptors, emphasizing the considerable crosstalk between adhesion- and growth factor-mediated signalling.

Interactions and regulation (reference wiring, genes placed by orthology):
- ARHGAP35/ARHGAP5 inhibits 104478567 [RHOA].
- 104478567 [RHOA] activates ROCK1/ROCK2 and PIP5K1B/PIP5K1C/PIP5K1A.
- ROCK1/ROCK2 phosphorylates MYL2 group (MYL2, MYL9, MYL10, 104483381 [MYL12], 104483607 [MYL12]).
- ROCK1/ROCK2 inhibits PPP1CB group (PPP1CB, PPP1CC, PPP1R12A, PPP1R12B) by phosphorylation.
- MYL2 group activates ACTB/104485657 [ACTB_G1].
- PPP1CB group inhibits MYL2 group by dephosphorylation.
- PIP5K1B/PIP5K1C/PIP5K1A is linked to VCL and ACTB/104485657 [ACTB_G1] via 1-Phosphatidyl-D-myo-inositol 4,5-bisphosphate.
- VCL binds ACTN1, TLN2/TLN1 and ACTB/104485657 [ACTB_G1].
- TLN2/TLN1 binds the complex of ITGB1 group (ITGB1, ITGB3, ITGB4, ITGB5, ITGB6, ITGB8) + ITGA1 group (ITGA1, ITGA2, ITGA4, ITGA6, ITGAV, ITGA8, ITGA9, ITGA11).
- ACTN1 binds the complex of ITGB1 group + ITGA1 group.
- THBS1 group (THBS1, COMP, THBS2, THBS3, THBS4, LAMC1, LAMB1, LAMA2, LAMA1, FN1, COL1A2, COL4A5, COL4A4, COL4A1, COL4A2, COL4A3, COL4A6, COL6A3, COL6A1, COL6A2, COL9A3, COL9A1, LAMA3, LAMA5, LAMA4, LAMB4, LAMC2, CHAD, SPP1, VTN, TNC, TNN, TNR, IBSP) activates the complex of ITGB1 group + ITGA1 group.
- FLNB binds the complex of ITGB1 group + ITGA1 group.
- ZYX binds ACTN1 and ACTB/104485657 [ACTB_G1].
- EMP2 binds ITGB1 group.
- ITGB1 group binds CAV1/CAV2 and PRKCA.
- CAV1/CAV2 activates FYN.
- FYN activates SHC3/SHC4 by phosphorylation.
- SHC3/SHC4 activates GRB2.
- GRB2 activates SOS2.
- SOS2 activates HRAS.
- HRAS activates PIK3CA group (PIK3CA, PIK3CD, PIK3CB, PIK3R3, PIK3R1) and RAF1.
- PIK3CA group is linked to PDPK1, AKT1/AKT3 and VAV2 via Phosphatidylinositol-3,4,5-trisphosphate.
- PDPK1 phosphorylates AKT1/AKT3.
- VAV2 activates RAC1/RAC2/RAC3.
- RAC1/RAC2/RAC3 activates PAK1 group (PAK1, PAK2, PAK3, PAK5, PAK6).
- RAC1/RAC2/RAC3 acts indirectly on MAPK9/MAPK10/MAPK8 (phosphorylation).
- RAC1/RAC2/RAC3 indirectly activates ACTB/104485657 [ACTB_G1].
- PAK1 group phosphorylates RAF1 and MAP2K1.
- PAK1 group inhibits MYLK3 group (MYLK3, MYLK4, MYLK, 104475876 [MYLK]) by phosphorylation.
- MYLK3 group activates MYL2 group by phosphorylation.
- RAF1 phosphorylates MAP2K1.
- MAP2K1 phosphorylates MAPK1.
- MAPK1 phosphorylates BCL2.
- MAPK9/MAPK10/MAPK8 phosphorylates JUN.
- JUN induces expression of CCND1/CCND2/CCND3.
- CAPN2 inhibits TLN2/TLN1.
- PTEN inhibits Phosphatidylinositol-3,4,5-trisphosphate by dephosphorylation.
- Phosphatidylinositol-3,4,5-trisphosphate activates PDPK1 and AKT1/AKT3.
- CDC42 activates PAK1 group.
- CDC42 indirectly activates ACTB/104485657 [ACTB_G1] and RAC1/RAC2/RAC3.
- CTNNB1 induces expression of CCND1/CCND2/CCND3.
- CRKL/CRK activates DOCK1/104486990 [DOCK1], RAPGEF1 and PXN.
- PXN binds the complex of ITGB1 group + ITGA1 group, VCL and PARVG/PARVA/104480482 [PARV].
- PXN acts indirectly on ACTB/104485657 [ACTB_G1].
- PARVG/PARVA/104480482 [PARV] binds the complex of ITGB1 group + ITGA1 group and ACTB/104485657 [ACTB_G1].
- RAPGEF1 activates RAP1B/104485325 [RAP1A].
- RAP1B/104485325 [RAP1A] activates MAPK9/MAPK10/MAPK8 and BRAF.
- BRAF phosphorylates MAP2K1.
- DOCK1/104486990 [DOCK1] activates RAC1/RAC2/RAC3.
- EGF group (EGF, PDGFA, PDGFB, VEGFA, VEGFD, VEGFC, PDGFD, PDGFC, IGF1, HGF) activates PDGFRA group (PDGFRA, IGF1R, PDGFRB, FLT1, FLT4, KDR, MET, 104477618 [FLT1]).
- PDGFRA group activates SHC3/SHC4 and PIK3CA group.
- EMP1 binds PDGFRA group.

Genes:
- COL1A2 (104485067): collagen alpha-2(I) chain [K06236]
- COL4A5 (104485025): collagen alpha-5(IV) chain [K06237]
- COL4A4 (104476069): collagen alpha-4(IV) chain-like [K06237]
- COL4A1 (104482057): collagen alpha-1(IV) chain [K06237]
- COL4A2 (104487040): LOW QUALITY PROTEIN: collagen alpha-2(IV) chain [K06237]
- COL4A3 (104487567): collagen alpha-3(IV) chain-like [K06237]
- COL4A6 (104482802): collagen alpha-6(IV) chain [K06237]
- COL6A3 (104483723): collagen alpha-3(VI) chain [K06238]
- COL6A1 (104481589): LOW QUALITY PROTEIN: collagen alpha-1(VI) chain [K06238]
- COL6A2 (104481657): collagen alpha-2(VI) chain [K06238]
- COL9A3 (104485637): collagen alpha-3(IX) chain [K08131]
- COL9A1 (104481931): collagen alpha-1(IX) chain [K08131]
- LAMA2 (104478720): laminin subunit alpha-2-like [K05637]
- LAMA1 (104480983): laminin subunit alpha-1-like [K05637]
- LAMA3 (104480248): laminin subunit alpha-3 [K06240]
- LAMA5 (104476855): LOW QUALITY PROTEIN: laminin subunit alpha-5 [K06240]
- LAMA4 (104478664): laminin subunit alpha-4 [K06241]
- LAMB1 (104482465): laminin subunit beta-1 [K05636]
- LAMB4 (104484599): laminin subunit beta-4 [K06245]
- LAMC1 (104479034): laminin subunit gamma-1 [K05635]
- LAMC2 (104479033): LOW QUALITY PROTEIN: laminin subunit gamma-2 [K06246]
- CHAD (104486357): chondroadherin [K06248]
- THBS1 (104474140): thrombospondin-1 [K16857]
- COMP (104473651): cartilage oligomeric matrix protein [K04659]
- THBS2 (104479022): thrombospondin-2 [K04659]
- THBS3 (104481467): thrombospondin-3-like [K04659]
- THBS4 (104477688): thrombospondin-4 [K04659]
- FN1 (104476302): fibronectin [K05717]
- SPP1 (104478824): osteopontin [K06250]
- VTN (104479399): vitronectin [K06251]
- TNC (104480540): tenascin [K06252]
- TNN (104481013): tenascin-N [K06252]
- TNR (104481207): LOW QUALITY PROTEIN: tenascin-R-like [K06252]
- IBSP (104482309): bone sialoprotein 2 [K06253]
- ITGA1 (104481981): integrin alpha-1 [K06480]
- ITGA2 (104476232): integrin alpha-2 [K06481]
- ITGA4 (104483456): integrin alpha-4 [K06483]
- ITGA6 (104481361): integrin alpha-6 [K06485]
- ITGA8 (104481813): integrin alpha-8 [K06584]
- ITGA9 (104486612): LOW QUALITY PROTEIN: integrin alpha-9 [K06585]
- ITGA11 (104486513): LOW QUALITY PROTEIN: integrin alpha-11-like [K06587]
- ITGAV (104473639): integrin alpha-V [K06487]
- ITGB1 (104485128): integrin beta-1 [K05719]
- ITGB3 (104476656): integrin beta-3 [K06493]
- ITGB4 (104480999): LOW QUALITY PROTEIN: integrin beta-4 [K06525]
- ITGB5 (104484307): LOW QUALITY PROTEIN: integrin beta-5 [K06588]
- ITGB6 (104473996): integrin beta-6-like [K06589]
- ITGB8 (104475026): integrin beta-8 [K06591]
- EMP2 (104478528): epithelial membrane protein 2 [K26256]
- PDGFA (104477662): platelet-derived growth factor subunit A-like [K04359]
- PDGFB (104482122): platelet-derived growth factor subunit B [K17386]
- PDGFD (104479793): LOW QUALITY PROTEIN: platelet-derived growth factor D [K05450]
- PDGFC (104481214): platelet-derived growth factor C [K05450]
- EGF (104484067): LOW QUALITY PROTEIN: pro-epidermal growth factor [K04357]
- IGF1 (104477534): insulin-like growth factor I [K05459]
- VEGFA (104483226): vascular endothelial growth factor A [K05448]
- VEGFD (104475744): vascular endothelial growth factor D [K05449]
- VEGFC (104482607): vascular endothelial growth factor C [K05449]
- HGF (104480767): hepatocyte growth factor [K05460]
- PDGFRA (104485376): platelet-derived growth factor receptor alpha [K04363; EC 2.7.10.1]
- PDGFRB (104479936): platelet-derived growth factor receptor beta [K05089; EC 2.7.10.1]
- IGF1R (104485700): insulin-like growth factor 1 receptor [K05087; EC 2.7.10.1]
- KDR (104484700): LOW QUALITY PROTEIN: vascular endothelial growth factor receptor 2 [K05098; EC 2.7.10.1]
- 104477618: vascular endothelial growth factor receptor kdr-like [K05096; EC 2.7.10.1]
- FLT1 (104487718): LOW QUALITY PROTEIN: vascular endothelial growth factor receptor 1-like [K05096; EC 2.7.10.1]
- FLT4 (104473483): vascular endothelial growth factor receptor 3 [K05097; EC 2.7.10.1]
- MET (104479811): hepatocyte growth factor receptor [K05099; EC 2.7.10.1]
- EMP1 (104487430): epithelial membrane protein 1 [K26255]
- ARHGAP35 (104484802): rho GTPase-activating protein 35 [K05732]
- ARHGAP5 (104480107): rho GTPase-activating protein 5 [K13709]
- 104478567: transforming protein RhoA [K04513]
- ROCK1 (104486585): rho-associated protein kinase 1 [K04514; EC 2.7.11.39]
- ROCK2 (104483597): rho-associated protein kinase 2 [K17388; EC 2.7.11.39]
- MYL2 (104482128): myosin regulatory light chain 2A, cardiac muscle isoform [K10351]
- MYL9 (104484091): myosin regulatory light polypeptide 9-like [K12755]
- MYL10 (104478932): myosin regulatory light chain 2B, cardiac muscle isoform [K12756]
- 104483381: myosin regulatory light chain 2, smooth muscle minor isoform isoform X1 [K12757]
- 104483607: myosin regulatory light chain 2, smooth muscle minor isoform-like isoform X1 [K12757]
- PPP1CB (104484801): serine/threonine-protein phosphatase PP1-beta catalytic subunit [K06269; EC 3.1.3.16]
- PPP1CC (104482198): LOW QUALITY PROTEIN: serine/threonine-protein phosphatase PP1-gamma catalytic subunit-like [K06269; EC 3.1.3.16]
- PPP1R12A (104476702): protein phosphatase 1 regulatory subunit 12A [K06270]
- PPP1R12B (104483409): protein phosphatase 1 regulatory subunit 12B-like [K12329]
- MYLK3 (104478194): myosin light chain kinase 3-like [K00907; EC 2.7.11.18]
- MYLK4 (104483543): myosin light chain kinase 3-like [K00907; EC 2.7.11.18]
- MYLK (104481707): myosin light chain kinase, smooth muscle isoform X1 [K00907; EC 2.7.11.18]
- 104475876: LOW QUALITY PROTEIN: myosin light chain kinase, smooth muscle-like [K00907; EC 2.7.11.18]
- PIP5K1B (104484244): phosphatidylinositol 4-phosphate 5-kinase type-1 beta [K00889; EC 2.7.1.68]
- PIP5K1C (104484562): phosphatidylinositol 4-phosphate 5-kinase type-1 gamma [K00889; EC 2.7.1.68]
- PIP5K1A (104486073): phosphatidylinositol 4-phosphate 5-kinase type-1 alpha [K00889; EC 2.7.1.68]
- ACTB (104480722): actin, cytoplasmic 2 isoform X1 [K05692]
- 104485657: actin, cytoplasmic type 5 isoform X1 [K05692]
- CAPN2 (104483676): calpain-2 catalytic subunit [K03853; EC 3.4.22.53]
- ACTN1 (104478974): alpha-actinin-1 [K05699]
- TLN2 (104483279): LOW QUALITY PROTEIN: talin-2-like [K06271]
- TLN1 (104480025): talin-1 [K06271]
- FLNB (104484061): filamin-B [K27392]
- PXN (104485177): paxillin [K05760]
- ZYX (104474477): zyxin [K06273]
- VCL (104478341): vinculin [K05700]
- PARVG (104484453): gamma-parvin [K06275]
- 104480482: beta-parvin-like [K06275]
- PARVA (104481314): alpha-parvin [K06275]
- PDPK1 (104480561): 3-phosphoinositide-dependent protein kinase 1 [K06276; EC 2.7.11.1]
- AKT1 (104485389): RAC-alpha serine/threonine-protein kinase [K04456; EC 2.7.11.1]
- AKT3 (104481650): RAC-gamma serine/threonine-protein kinase isoform X1 [K04456; EC 2.7.11.1]
- CTNNB1 (104477631): catenin beta-1 [K02105]
- PRKCA (104477497): protein kinase C alpha type [K02677; EC 2.7.11.13]
- PIK3CA (104478657): phosphatidylinositol 4,5-bisphosphate 3-kinase catalytic subunit alpha isoform [K00922; EC 2.7.1.153]
- PIK3CD (104487224): LOW QUALITY PROTEIN: phosphatidylinositol 4,5-bisphosphate 3-kinase catalytic subunit delta isoform [K00922; EC 2.7.1.153]
- PIK3CB (104482796): phosphatidylinositol 4,5-bisphosphate 3-kinase catalytic subunit beta isoform [K00922; EC 2.7.1.153]
- PIK3R3 (104478394): phosphatidylinositol 3-kinase regulatory subunit gamma [K02649]
- PIK3R1 (104478819): phosphatidylinositol 3-kinase regulatory subunit alpha isoform X1 [K02649]
- PTEN (104477938): phosphatidylinositol 3,4,5-trisphosphate 3-phosphatase and dual-specificity protein phosphatase PTEN [K01110; EC 3.1.3.16, 3.1.3.48, 3.1.3.67]
- VAV2 (104484007): guanine nucleotide exchange factor VAV2 [K05730]
- RAC1 (104478734): ras-related C3 botulinum toxin substrate 1 [K04392]
- RAC2 (104477102): ras-related C3 botulinum toxin substrate 2 [K07860]
- RAC3 (104475947): ras-related C3 botulinum toxin substrate 3 [K07861]
- PAK1 (104480440): serine/threonine-protein kinase PAK 1 [K04409; EC 2.7.11.1]
- PAK2 (104472916): serine/threonine-protein kinase PAK 2 [K04410; EC 2.7.11.1]
- PAK3 (104481206): serine/threonine-protein kinase PAK 3 isoform X1 [K05733; EC 2.7.11.1]
- PAK5 (104483008): serine/threonine-protein kinase PAK 7 [K05736; EC 2.7.11.1]
- PAK6 (104485761): serine/threonine-protein kinase PAK 6 isoform X1 [K05735; EC 2.7.11.1]
- CDC42 (104476901): cell division control protein 42 homolog isoform X1 [K04393]
- CRKL (104480072): crk-like protein [K04438]
- CRK (104475944): LOW QUALITY PROTEIN: adapter molecule crk-like [K04438]
- DOCK1 (104481673): dedicator of cytokinesis protein 1 [K13708]
- 104486990: dedicator of cytokinesis protein 1-like [K13708]
- RAPGEF1 (104486590): rap guanine nucleotide exchange factor 1 [K06277]
- 104485325: ras-related protein Rap-1A [K04353]
- RAP1B (104474756): ras-related protein Rap-1b [K07836]
- MAPK9 (104483661): mitogen-activated protein kinase 9 isoform X1 [K04440; EC 2.7.11.24]
- MAPK10 (104476736): mitogen-activated protein kinase 10 [K04440; EC 2.7.11.24]
- MAPK8 (104482156): mitogen-activated protein kinase 8 isoform X1 [K04440; EC 2.7.11.24]
- JUN (104478878): LOW QUALITY PROTEIN: transcription factor jun-D [K04448]
- BRAF (104479333): serine/threonine-protein kinase B-raf [K04365; EC 2.7.11.1]
- CAV1 (104483893): caveolin-1 [K06278]
- CAV2 (104477471): caveolin-2 [K12958]
- FYN (104477914): tyrosine-protein kinase Fyn isoform X1 [K05703; EC 2.7.10.2]
- SHC3 (104474491): SHC-transforming protein 3 [K17448]
- SHC4 (104487484): SHC-transforming protein 4 [K17449]
- GRB2 (104478493): growth factor receptor-bound protein 2 [K04364]
- SOS2 (104481790): son of sevenless homolog 2 [K03099]
- HRAS (104487373): GTPase HRas [K02833]
- RAF1 (104477214): RAF proto-oncogene serine/threonine-protein kinase isoform X1 [K04366; EC 2.7.11.1]
- MAP2K1 (104484433): dual specificity mitogen-activated protein kinase kinase 1 [K04368; EC 2.7.12.2]
- MAPK1 (104486553): mitogen-activated protein kinase 1 [K04371; EC 2.7.11.24]
- CCND1 (104475027): G1/S-specific cyclin-D1 [K04503]
- CCND2 (104475814): G1/S-specific cyclin-D2 [K10151]
- CCND3 (104483377): G1/S-specific cyclin-D3 [K10152]
- BIRC2 (104483745): inhibitor of apoptosis protein [K16060]
- XIAP (104477815): LOW QUALITY PROTEIN: E3 ubiquitin-protein ligase XIAP-like [K04725; EC 2.3.2.27]
- BCL2 (104485178): apoptosis regulator Bcl-2 [K02161]
